A KEGG organism pathway
Organism: Iamia sp. SCSIO 61187 (Prokaryotes > Bacteria > Actinomycetota > Iamia)
Genes are placed on KEGG's reference pathway by orthology. The organism may not use every step.

## Reactions
* 3-Cyano-L-alanine => gamma-Glutamyl-beta-cyanoalanine. 3-Cyano-L-alanine + L-Glutamate <=> gamma-Glutamyl-beta-cyanoalanine + H2O (R03970, EC 2.3.2.2). Catalysed by gamma-glutamyltranspeptidase / glutathione hydrolase: HC251_16385, HC251_17480, HC251_22670.
* 3-Aminopropiononitrile => gamma-Glutamyl-beta-aminopropiononitrile. 3-Aminopropiononitrile + L-Glutamate <=> gamma-Glutamyl-beta-aminopropiononitrile + H2O (R03971, EC 2.3.2.2). Catalysed by gamma-glutamyltranspeptidase / glutathione hydrolase: HC251_16385, HC251_17480, HC251_22670.
* Dhurrin => (S)-4-Hydroxymandelonitrile. Dhurrin + H2O <=> (S)-4-Hydroxymandelonitrile + beta-D-Glucose (R10035, EC 3.2.1.21). Catalysed by beta-glucosidase: HC251_22580; beta-glucosidase: HC251_04065, HC251_05625, HC251_06665.
* Glycine <=> L-Serine. 5,10-Methylenetetrahydrofolate + Glycine + H2O <=> Tetrahydrofolate + L-Serine (R00945, EC 2.1.2.1). Catalysed by glycine hydroxymethyltransferase: HC251_20625.
* Prunasin => Mandelonitrile. Prunasin + H2O <=> Mandelonitrile + D-Glucose (R02558, EC 3.2.1.21). Catalysed by beta-glucosidase: HC251_22580; beta-glucosidase: HC251_04065, HC251_05625, HC251_06665.
* Amygdalin => Prunasin. Prunasin + D-Glucose <=> Amygdalin + H2O (R02985, EC 3.2.1.21). Catalysed by beta-glucosidase: HC251_22580; beta-glucosidase: HC251_04065, HC251_05625, HC251_06665.
* Lotaustralin => (2R)-2-Hydroxy-2-methylbutanenitrile. Lotaustralin + H2O <=> (2R)-2-Hydroxy-2-methylbutanenitrile + beta-D-Glucose (R10039, EC 3.2.1.21). Catalysed by beta-glucosidase: HC251_22580; beta-glucosidase: HC251_04065, HC251_05625, HC251_06665.
* Linamarin => Acetone cyanohydrin. Linamarin + H2O <=> Acetone cyanohydrin + beta-D-Glucose (R10040, EC 3.2.1.21). Catalysed by beta-glucosidase: HC251_22580; beta-glucosidase: HC251_04065, HC251_05625, HC251_06665.

This pathway is Cyanoamino acid metabolism - Iamia sp. SCSIO 61187.
KEGG pathway iam00460
Class: Metabolism > Metabolism of other amino acids
